EMBL GEMs Capnocytophaga gingivalis ATCC 33624: Pyrimidine metabolism
Organism: Capnocytophaga gingivalis ATCC 33624
4 reactions and 3 genes.
The model file names no subsystems; reactions are grouped by the subsystem or pathway that their identifiers have in BiGG, VMH, KEGG or MetaCyc, so a group may be only a fragment of its pathway.

reaction | equation | compartment | EC | gene rule | PMID
DCMP deaminase | DCMP + H+ + H2O ⇌ DUMP + Ammonium | cytosol | 3.5.4.12 | CGC50_RS12605 [WP_040359798_1] | -
ITP:cytidine 5'-phosphotransferase | Cytidine + ITP → CMP + H+ + IDP | cytosol | 2.7.1.48 | WP_002665599.1 | -
Nucleoside-triphosphatase (UTP) | H2O + UTP → H+ + Phosphate + UDP | cytosol | 3.6.1.5 | WP_002668102.1 | -
Uridine kinase (ITP:Uridine) | ITP + Uridine → H+ + IDP + UMP | cytosol | 2.7.1.48 | WP_002665599.1 | -

Genes: CGC50_RS12605, WP_002665599.1, WP_002668102.1